Organism: Camptotheca acuminata
Source: CacuminataCyc enzyme list, placed on PMN pathways by enzyme name (computationally predicted pathway/genome database)

Reaction steps:
1. spermine + dioxygen + H2O => spermidine + 3-aminopropanal + hydrogen peroxide (EC 1.5.3.17, 1.5.3.16)
   enzyme: spermine oxidase, encoded by CACGENE26424, CACGENE09605, CACGENE10688, CACGENE01091, CACGENE01502, CACGENE01868, CACGENE02402, CACGENE03580, CACGENE04268, CACGENE06832
2. spermidine + dioxygen + H2O => putrescine + 3-aminopropanal + hydrogen peroxide (EC 1.5.3.17)
   enzyme: spermidine oxidase, encoded by CACGENE26424, CACGENE09605, CACGENE10688, CACGENE01091, CACGENE01502, CACGENE01868, CACGENE02402, CACGENE03580, CACGENE04268, CACGENE06832

Genes (10): CACGENE26424, CACGENE09605, CACGENE10688, CACGENE01091, CACGENE01502, CACGENE01868, CACGENE02402, CACGENE03580, CACGENE04268, CACGENE06832

This is the pathway spermine and spermidine degradation III

Identifier: PWY-6441
Synonyms: polyamine degradation III
Pathway class: Spermine and Spermidine Degradation
Evidence in the reference record: computational

Summary (from the reference record of this pathway):
General Background Polyamines are widespread in both prokaryotes and eukaryotes, with spermine, spermidine, and putrescine being the most abundant ones. Polyamines play important roles in cell growth and differentiation, in responses to abiotic stress such as potassium deficiency, osmotic shock, drought and salt stress, and in plant-pathogen interactions. In plants, polyamines can be degraded via two routes, the so-called terminal catabolic pathway and the back-conversion pathway. In both cases, H2O2 was produced as a by-product. In the terminal catabolic pathway, plant apoplastic polyamine oxidases (PAOs) oxidize spermine and spermidine to 1,3-diaminopropane, H2O2 and the corresponding aminoaldehydes. These compounds cannot be converted directly to other polyamines. Therefore, this route is referred to as the terminal catabolic pathway [PMID 16406305]. In the back-conversion pathway, polyamines are interconverted. The peroxisome-localized PAOs oxidize spermine to spermidine, and consequently oxidize spermidine to putrescine [PMID 18583528]. Putrescine can be further degraded by putrescine oxidase (see putrescine degradation IV). About This Pathway In the back-conversion pathway, unlike in mammals where acetyl-derivatives of spermine and spemidine are the best substrates of PAOs, the plant PAOs characterized so far act much better on spermine and/or spermidine than their acetyl-derivatives [PMID 18583528, 18703589, 16778015].
